Organism: Rattus norvegicus (translated from human by orthology)
Modification: phosphorylation
Evidence: text mining, prediction, high-throughput screens or automatic expansion of pathway diagrams; not curated as such by hand; the effect may be indirect

Proteins and sites reported downstream:
Stat3: Tyr705 [REACH; PMID 32509786]

Upstream protein: A6KGG5